beta-Lactam resistance - Buttiauxella selenatireducens
KEGG pathway bsel01501
Organism: Buttiauxella selenatireducens (Prokaryotes > Bacteria > Enterobacteria > Buttiauxella)
Projected from a reference pathway through KEGG orthologs, so not all of it need apply to this organism.
Only part of this genome's gene assignments is listed here.
Class: Human Diseases > Drug resistance: antimicrobial

## Interactions and regulation (reference wiring, genes placed by orthology)
* Key: -> activation, -| inhibition, => induced expression, =| repressed expression, --- binding, -+- dissociation, ..> indirect effect, -/- lost interaction, ... state change.
* beta-Lactam antibiotics -| mrcA; mrdA; the complex of acrB + acrA + tolC
* beta-Lactam antibiotics -> ampG; oppB group (oppB, oppC, oppF, RHD99_11290 [oppA]) (indirect effect)
* oppB group -> nagZ (indirect effect)
* ampG -> nagZ (indirect effect)

## Genes
* nagZ (RHD99_15235): beta-N-acetylhexosaminidase [K01207; EC 3.2.1.52]
* acrA (RHD99_18700): membrane fusion protein, multidrug efflux system [K03585]
* mrcA (RHD99_01540): penicillin-binding protein 1A [K05366; EC 2.4.99.28, 3.4.16.4]
* mrdA (RHD99_17755): penicillin-binding protein 2 [K05515; EC 3.4.16.4]
* ampG (RHD99_18935): MFS transporter, PAT family, beta-lactamase induction signal transducer AmpG [K08218]
* oppF (RHD99_12990): oligopeptide transport system ATP-binding protein [K10823]
* tolC (RHD99_20420): outer membrane protein [K12340]
* RHD99_11290: ABC transporter substrate-binding protein [K15580]
* oppB (RHD99_13005): oligopeptide transport system permease protein [K15581]
* oppC (RHD99_13000): oligopeptide transport system permease protein [K15582]
* acrB (RHD99_18705): multidrug efflux pump [K18138]
